Organism: Actinocrispum wychmicini. Proteins placed by automatic annotation (unreviewed entries).

Sub-pathway: FMN from riboflavin (ATP route)
Step 1 of 1: riboflavin kinase (EC 2.7.1.26); FAD synthase (EC 2.7.7.2). Genes: EV192_106222 (A0A4R2JDZ5)
  riboflavin + ATP = FMN + ADP + H(+) [RHEA:14357]
  FMN + ATP + H(+) = FAD + diphosphate [RHEA:17237]

Pathway: FMN biosynthesis (cofactor biosynthesis) in Actinocrispum wychmicini.
